Starch and sucrose metabolism - Rubrivivax gelatinosus
KEGG pathway rge00500
Organism: Rubrivivax gelatinosus (Prokaryotes > Bacteria > Betaproteobacteria > Rubrivivax)
Derived from the reference map by orthology, which does not show that the pathway is active here.
Class: Metabolism > Carbohydrate metabolism

Glycogen biosynthesis, glucose-1P => glycogen/starch (module M00854, complete in this genome):
(1) D-Glucose 1-phosphate => UDP-glucose. UTP + D-Glucose 1-phosphate <=> Diphosphate + UDP-glucose (R00289, EC 2.7.7.9). Catalysed by UTP--glucose-1-phosphate uridylyltransferase: galU (RGE_33980).
(2) UDP-glucose => Amylose. Reaction R00292. No gene is listed for this step.
(3) From the substrate of step 1: D-Glucose 1-phosphate => ADP-glucose. ATP + D-Glucose 1-phosphate <=> Diphosphate + ADP-glucose (R00948, EC 2.7.7.27). Catalysed by glucose-1-phosphate adenylyltransferase: glgC (RGE_29070).
(4) ADP-glucose => Amylose. ADP-glucose + Amylose <=> ADP + Amylose (R02421, EC 2.4.1.21). Catalysed by starch synthase: glgA (RGE_29060).
(5) Amylose <=> Starch (R02110, EC 2.4.1.18). Catalysed by 1,4-alpha-glucan branching enzyme: glgB (RGE_19040), glgB (RGE_29090).

Glycogen degradation, glycogen => glucose-6P (module M00855, complete in this genome):
(1) Starch => D-Glucose 1-phosphate. Starch + Orthophosphate <=> Amylose + D-Glucose 1-phosphate (R02111, EC 2.4.1.1). Catalysed by glycogen phosphorylase: glgP (RGE_29080); 4-alpha-glucanotransferase: malQ (RGE_22360), malQ (RGE_29110); pullulanase: pulA (RGE_02680); glycogen debranching enzyme: glgX (RGE_29100).
(2) D-Glucose 1-phosphate <=> D-Glucose 6-phosphate (R08639, EC 5.4.2.2). Catalysed by phosphoglucomutase: pgm (RGE_22370).

Further reactions:
1-alpha-D-[(1->4)-alpha-D-Glucosyl](n-1)-alpha-D-glucopyranoside => alpha,alpha-Trehalose. 1-alpha-D-[(1->4)-alpha-D-Glucosyl](n-1)-alpha-D-glucopyranoside + H2O <=> alpha,alpha-Trehalose + Maltodextrin (R11256, EC 3.2.1.141). Catalysed by maltooligosyltrehalose trehalohydrolase: treZ (RGE_22350).
D-Glucose => D-Glucose 6-phosphate. ATP + D-Glucose <=> ADP + D-Glucose 6-phosphate (R00299, EC 2.7.1.2). Catalysed by glucokinase: RGE_02550, glk (RGE_02560).
D-Glucose 6-phosphate <=> D-Fructose 6-phosphate (R00771, EC 5.3.1.9). Catalysed by glucose-6-phosphate isomerase: pgi (RGE_08410).
UDP-glucose + D-Glucose 6-phosphate => alpha,alpha'-Trehalose 6-phosphate. UDP-glucose + alpha-D-Glucose 6-phosphate <=> UDP + alpha,alpha'-Trehalose 6-phosphate (R02737, EC 2.4.1.15). Catalysed by trehalose 6-phosphate synthase/phosphatase: RGE_23570.
alpha,alpha'-Trehalose 6-phosphate => alpha,alpha-Trehalose. alpha,alpha'-Trehalose 6-phosphate + H2O <=> alpha,alpha-Trehalose + Orthophosphate (R02778, EC 3.1.3.12). Catalysed by trehalose 6-phosphate phosphatase: otsB (RGE_23560); trehalose 6-phosphate synthase/phosphatase: RGE_23570.
Starch <=> Dextrin + Maltose (R02112, EC 3.2.1.1). Catalysed by alpha-amylase: malS (RGE_02590), RGE_02660; maltose alpha-D-glucosyltransferase / alpha-amylase: treS (RGE_22170).
Maltose <=> alpha,alpha-Trehalose (R01557, EC 5.4.99.16). Catalysed by maltose alpha-D-glucosyltransferase / alpha-amylase: treS.
Maltose => D-Glucose + Amylose. Amylose + n D-Glucose <=> n Maltose (R05196, EC 2.4.1.25). Catalysed by 4-alpha-glucanotransferase: malQ.
Maltodextrin => Maltose. Maltodextrin + H2O <=> Maltose (R11262, EC 3.2.1.1). Catalysed by alpha-amylase: malS, RGE_02660; maltose alpha-D-glucosyltransferase / alpha-amylase: treS.
D-Fructose => D-Fructose 6-phosphate. ATP + D-Fructose <=> ADP + D-Fructose 6-phosphate (R00760, EC 2.7.1.4). Catalysed by fructokinase: mtlZ (RGE_41200).

Modules complete in this genome:
Glycogen degradation, glycogen => glucose-6P (M00855)
Glycogen biosynthesis, glucose-1P => glycogen/starch (M00854)
